One subsystem of EMBL GEMs Devosia chinhatensis IPL18, a genome-scale metabolic model of Devosia chinhatensis IPL18: 10 reactions and 1 gene.
The model file names no subsystems; reactions are grouped by the subsystem or pathway that their identifiers have in BiGG, VMH, KEGG or MetaCyc, so a group may be only a fragment of its pathway.

1. 3 Hydroxyacyl ACPCoA Transacylase
   (R)-3-Hydroxydecanoyl-[acyl-carrier protein] + Coenzyme A ⇌ Acyl carrier protein + (R)-Hydroxydecanoyl-CoA  (cytosol)

2. 3 Hydroxyacyl ACPCoA Transacylase
   (R)-3-Hydroxydodecanoyl-[acyl-carrier protein] + Coenzyme A ⇌ Acyl carrier protein + (R)-3-Hydroxydodecanoyl-CoA  (cytosol)

3. 3 Hydroxyacyl ACPCoA Transacylase
   (R)-3-Hydroxytetradecanoyl-[acyl-carrier protein] + Coenzyme A ⇌ Acyl carrier protein + (R)-3-hydroxytetradecanoyl-coa  (cytosol)

4. 3 Hydroxyacyl ACPCoA Transacylase
   (R)-3-Hydroxyhexanoyl-[acyl-carrier protein] + Coenzyme A ⇌ Acyl carrier protein + (R)-Hydroxyhexanoyl-CoA  (cytosol)

5. 3 Hydroxyacyl ACPCoA Transacylase
   (R)-3-Hydroxyoctanoyl-[acyl-carrier protein] + Coenzyme A ⇌ Acyl carrier protein + (R)-Hydroxyoctanoyl-CoA  (cytosol)

6. 3R  3 Hydroxyacyl CoANADP oxidoreductase, EC 1.1.1.36
   3-Oxooctanoyl-CoA + H+ + Nicotinamide adenine dinucleotide phosphate - reduced ⇌ Nicotinamide adenine dinucleotide phosphate + (R)-Hydroxyoctanoyl-CoA  (cytosol)
   Genes: WP_046103860.1

7. 3R  3 Hydroxyacyl CoANADP oxidoreductase, EC 1.1.1.36
   3-Oxohexanoyl-CoA + H+ + Nicotinamide adenine dinucleotide phosphate - reduced ⇌ Nicotinamide adenine dinucleotide phosphate + (R)-Hydroxyhexanoyl-CoA  (cytosol)
   Genes: WP_046103860.1

8. 3R  3 Hydroxyacyl CoANADP oxidoreductase, EC 1.1.1.36
   3-Oxotetradecanoyl-CoA + H+ + Nicotinamide adenine dinucleotide phosphate - reduced ⇌ Nicotinamide adenine dinucleotide phosphate + (R)-3-hydroxytetradecanoyl-coa  (cytosol)
   Genes: WP_046103860.1

9. R  Hydroxyacyl CoANADP oxidoreductase
   3-Oxododecanoyl-CoA + H+ + Nicotinamide adenine dinucleotide phosphate - reduced ⇌ Nicotinamide adenine dinucleotide phosphate + (R)-3-Hydroxydodecanoyl-CoA  (cytosol)
   Genes: WP_046103860.1

10. 3R  3 Hydroxyacyl CoANADP oxidoreductase, EC 1.1.1.36
   3-Oxodecanoyl-CoA + H+ + Nicotinamide adenine dinucleotide phosphate - reduced ⇌ Nicotinamide adenine dinucleotide phosphate + (R)-Hydroxydecanoyl-CoA  (cytosol)
   Genes: WP_046103860.1

Subsystem: PHAs Metabolism